Chorismate biosynthesis in Caulobacter radicis

Class: Metabolic intermediate biosynthesis. Proteins placed by automatic annotation (unreviewed entries).

Sub-pathway: chorismate from D-erythrose 4-phosphate and phosphoenolpyruvate
Step 1 of 7: 3-deoxy-7-phosphoheptulonate synthase (EC 2.5.1.54). Genes: DDF65_11890 (A0A2T9JFN1)
  D-erythrose 4-phosphate + phosphoenolpyruvate + H2O = 7-phospho-2-dehydro-3-deoxy-D-arabino-heptonate + phosphate [RHEA:14717]
Step 2 of 7: 3-dehydroquinate synthase (EC 4.2.3.4). Genes: aroB (DDF65_15790, A0A2T9J9H8)
  7-phospho-2-dehydro-3-deoxy-D-arabino-heptonate = 3-dehydroquinate + phosphate [RHEA:21968]
Step 3 of 7: 3-dehydroquinate dehydratase (EC 4.2.1.10). Genes: aroQ (DDF65_02755, A0A2T9JJH8)
  3-dehydroquinate = 3-dehydroshikimate + H2O [RHEA:21096]
Step 4 of 7: shikimate dehydrogenase (NADP(+)) (EC 1.1.1.25). Genes: aroE (DDF65_19840, A0A2T9J1B0)
  shikimate + NADP(+) = 3-dehydroshikimate + NADPH + H(+) [RHEA:17737]
Step 5 of 7: shikimate kinase (EC 2.7.1.71). Genes: aroK (DDF65_15795, A0A2T9J9M3)
  shikimate + ATP = 3-phosphoshikimate + ADP + H(+) [RHEA:13121]
Step 6 of 7: 3-phosphoshikimate 1-carboxyvinyltransferase (EC 2.5.1.19). Genes: aroA (DDF65_20315, A0A2T9J1J3)
  3-phosphoshikimate + phosphoenolpyruvate = 5-O-(1-carboxyvinyl)-3-phosphoshikimate + phosphate [RHEA:21256]
Step 7 of 7: chorismate synthase (EC 4.2.3.5). Genes: aroC (DDF65_12960, A0A2T9JD73)
  5-O-(1-carboxyvinyl)-3-phosphoshikimate = chorismate + phosphate [RHEA:21020]
